A KEGG organism pathway
Organism: Halyomorpha halys (brown marmorated stink bug) (Eukaryotes > Animals > Insects > other Insecta)
Genes are placed on KEGG's reference pathway by orthology. The organism may not use every step.

## Interactions and regulation (reference wiring, genes placed by orthology)
  babo phosphorylates Smox.
  The complex of EndoA/EndoB + Cbl binds Egfr.
  lqf binds Egfr.
  Cbl group (Cbl, Nedd4, elgi, Smurf, Su(dx), 106683518 [TRAF6]) ubiquitinates Egfr.
  Vps45 binds Rbsn-5.
  Rbsn-5 binds Past1.
  Vps60 binds Vps4/106692817 [VPS4].
  Vps4/106692817 [VPS4] binds Vta1.
  106685035 [CHMP7] binds shrb.
  shrb binds ALiX.
  Chmp1 binds the complex of Vps4/106692817 [VPS4] + Vta1 and Vps2/106692283 [CHMP2B].
  Hrs binds 106690626 [STAM].
  Mvb12 binds ALiX.

## Genes
  PIP5K59B (106687220): 1-phosphatidylinositol-4-phosphate 5-kinase [K00889; EC 2.7.1.68]
  Gprk1 (106685857): beta-adrenergic-receptor kinase [K00910; EC 2.7.11.15]
  Pld (106680862): phospholipase D1/2 [K01115; EC 3.1.4.4]
  shi (106688754): dynamin 1/3 [K01528; EC 3.6.5.5]
  106683518: TNF receptor-associated factor 6 [K03175; EC 2.3.2.27]
  106678737: heat shock protein 68 [K03283]
  106680039: heat shock-related 70 kDa protein 2 [K03283]
  106680076: heat shock 70 kDa protein cognate 2 [K03283]
  106684168: major heat shock 70 kDa protein Ba [K03283]
  106684331: heat shock 70 kDa protein cognate 4 [K03283]
  106688226: heat shock protein 68 [K03283]
  106688975: major heat shock 70 kDa protein Ba [K03283]
  112210018: major heat shock 70 kDa protein Ba [K03283]
  baz (106677361): partitioning defective protein 3 [K04237]
  Egfr (106685904): epidermal growth factor receptor [K04361; EC 2.7.10.1]
  Cdc42 (106692613): cell division control protein 42 [K04393]
  krz (106691923): beta-arrestin [K04439]
  Chc (106687623): clathrin heavy chain [K04646]
  babo (106677798): TGF-beta receptor type-1 [K04674; EC 2.7.11.30]
  Smurf (106677240): E3 ubiquitin ligase SMURF1/2 [K04678; EC 2.3.2.26]
  Sara (106684505): MAD, mothers against decapentaplegic interacting protein [K04679]
  106690626: signal transducing adaptor molecule [K04705]
  Cbl (106687693): E3 ubiquitin-protein ligase CBL [K04707; EC 2.3.2.27]
  Su(dx) (106680234): NEDD4-like E3 ubiquitin-protein ligase WWP1 [K05633; EC 2.3.2.26]
  Src64B (106685914): tyrosine-protein kinase Src [K05704; EC 2.7.10.2]
  Arpc5 (106683668): actin related protein 2/3 complex, subunit 5 [K05754]
  106689517: actin related protein 2/3 complex, subunit 4 [K05755]
  Arpc3A (106688496): actin related protein 2/3 complex, subunit 3 [K05756]
  Arpc1 (106691418): actin related protein 2/3 complex, subunit 1A/1B [K05757]
  Arpc2 (106687387): actin related protein 2/3 complex, subunit 2 [K05758]
  aPKC (106680624): atypical protein kinase C iota type [K06069; EC 2.7.11.13]
  106692728: partitioning defective protein 6 [K06093]
  Rab35 (106680092): Ras-related protein Rab-35 [K07876]
  Rab5 (106683676): Ras-related protein Rab-5B [K07888]
  Rab7 (106687218): ras-related protein rab7 [K07897; EC 3.6.5.2]
  Rab8 (106686463): ras-related protein Rab-8A isoform X1 [K07901]
  Rab10 (106677683): Ras-related protein Rab-10 [K07903]
  Rab11 (106681125): Ras-related protein Rab-11A [K07904]
  Arf79F (106679342): ADP-ribosylation factor 1/2 [K07937]
  Arf102F (106683078): ADP-ribosylation factor 4 [K07939]
  106681632: ADP-ribosylation factor 6 [K07941]
  Gprk2 (106684277): G protein-coupled receptor kinase [K08291; EC 2.7.11.16]
  cpa (106687372): F-actin-capping protein subunit alpha [K10364]
  cpb (106682955): F-actin-capping protein subunit beta [K10365]
  Khc (106689205): kinesin family member 5 (plus-end-directed kinesin ATPase) [K10396; EC 5.6.1.3]
  Nedd4 (106689034): E3 ubiquitin-protein ligase NEDD4 [K10591; EC 2.3.2.26]
  EndoA (106680620): endophilin-A [K11247]
  EndoB (106687544): endophilin-B1 isoform X1 [K11248]
  AP-2alpha (106680074): AP-2 complex subunit alpha [K11824]
  AP-2mu (106680562): AP-2 complex subunit mu-1 [K11826]
  AP-2sigma (106689928): AP-2 complex subunit sigma-1 [K11827]
  106681254: STAM-binding protein [K11866; EC 3.4.19.12]
  elgi (106689130): E3 ubiquitin-protein ligase NRDP1 [K11981; EC 2.3.2.27]
  Hrs (106687300): hepatocyte growth factor-regulated tyrosine kinase substrate [K12182]
  TSG101 (106690531): ESCRT-I complex subunit TSG101 [K12183]
  Vps28 (106680824): ESCRT-I complex subunit VPS28 [K12184]
  106679869: ESCRT-I complex subunit VPS37 [K12185]
  Vsp37A (106684987): ESCRT-I complex subunit VPS37 [K12185]
  Mvb12 (106690370): ESCRT-I complex subunit MVB12 [K12186]
  lsn (106689496): ESCRT-II complex subunit VPS22 [K12188]
  Vps25 (106688897): ESCRT-II complex subunit VPS25 [K12189]
  Vps36 (106689596): ESCRT-II complex subunit VPS36 [K12190]
  Vps2 (106686871): charged multivesicular body protein 2A [K12191]
  106692283: charged multivesicular body protein 2B [K12192]
  Vps24 (106684484): charged multivesicular body protein 3 [K12193]
  shrb (106685013): charged multivesicular body protein 4A/B [K12194]
  Vps20 (106684937): charged multivesicular body protein 6 [K12195]
  Vps4 (106679393): vacuolar protein sorting-associated protein 4A [K12196]
  106692817: suppressor protein of bem1/bed5 double mutants-like [K12196]
  Chmp1 (106678950): charged multivesicular body protein 1 [K12197]
  Vps60 (106691283): charged multivesicular body protein 5 [K12198]
  Vta1 (106690293): vacuolar protein sorting-associated protein VTA1 [K12199]
  ALiX (106688783): programmed cell death 6-interacting protein [K12200]
  lqf (106677163): epsin [K12471]
  106685178: low density lipoprotein receptor adapter protein 1 [K12474]
  Dab (106687919): disabled homolog 2 [K12475]
  Vps45 (106692429): vacuolar protein sorting-associated protein 45 [K12479]
  106677064: Rab GTPase-binding effector protein 1 [K12480]
  Rbsn-5 (106678089): rabenosyn-5 [K12481]
  106690701: RUN and FYVE domain-containing protein 1/2 [K12482]
  Past1 (106680374): EH domain-containing protein 1 [K12483]
  106678638: Rab11 family-interacting protein 3/4 [K12485]
  106692963: stromal membrane-associated protein [K12486]
  Git (106685859): G protein-coupled receptor kinase interactor 2 [K12487]
  Asap (106683616): Arf-GAP with SH3 domain, ANK repeat and PH domain-containing protein [K12488]
  CenB1A (106679467): Arf-GAP with coiled-coil, ANK repeat and PH domain-containing protein [K12489]
  CenG1A (106689220): Arf-GAP with GTPase, ANK repeat and PH domain-containing protein 1/3/4/5/6/9/11 [K12491]
  ArfGAP1 (106691767): ADP-ribosylation factor GTPase-activating protein 1 [K12492]
  ArfGAP3 (106683097): ADP-ribosylation factor GTPase-activating protein 2/3 [K12493]
  106691100: ADP-ribosylation factor GTPase-activating protein 2/3 [K12493]
  106681751: PH and SEC7 domain-containing protein [K12494]
  siz (106690954): IQ motif and SEC7 domain-containing protein [K12495]
  Amph (106681179): amphiphysin [K12562]
  106685035: charged multivesicular body protein 7 [K15053]
  Arp2 (106686237): actin-related protein 2 [K17260]
  106691082: sorting nexin-1/2 [K17917]
  106677565: sorting nexin-3/12 [K17918]
  106679175: sorting nexin-4 [K17919]
  Snx6 (106685665): sorting nexin-5/6/32 [K17920]
  step (106685362): cytohesin [K18441]
  Sec71 (106692269): brefeldin A-inhibited guanine nucleotide-exchange protein [K18442]
  garz (106678723): Golgi-specific brefeldin A-resistance guanine nucleotide exchange factor 1 [K18443]
  106683365: WASH complex subunit 1 [K18461]
  CCDC53 (106691448): WASH complex subunit 3 [K18463]
  Strump (106685753): WASH complex subunit 5 [K18464]
  106684016: WASH complex subunit 4 [K18465]
  Vps26 (106690555): vacuolar protein sorting-associated protein 26A/B [K18466]
  Vps29 (106685880): vacuolar protein sorting-associated protein 29 [K18467]
  Vps35 (106685758): vacuolar protein sorting-associated protein 35 [K18468]
  Arp3 (106684399): actin-related protein 3 [K18584]
  106691964: maspardin [K19367]
  Ist1 (106688671): vacuolar protein sorting-associated protein IST1 [K19476]
  Smox (106681666): mothers against decapentaplegic homolog 3 [K23605]
  106681712: neural Wiskott-Aldrich syndrome protein [K23612]

The pathway described above: Endocytosis - Halyomorpha halys (brown marmorated stink bug)
KEGG pathway hhal04144
Class: Cellular Processes > Transport and catabolism
